Organism: Homo sapiens

Components:
1. MYBL1 (Myb-related protein A, UniProt P10243)
2. MYBL2 (Myb-related protein B, UniProt P10244)
3. RBL1 (Retinoblastoma-like protein 1, UniProt P28749)
4. LIN52 (Protein lin-52 homolog, UniProt Q52LA3)
5. LIN9 (Protein lin-9 homolog, UniProt Q5TKA1)
6. LIN54 (Protein lin-54 homolog, UniProt Q6MZP7)
7. LIN37 (Protein lin-37 homolog, UniProt Q96GY3)
8. TESMIN (Tesmin, UniProt Q9Y4I5)

hu.MAP: huMAP3_03164.1
Evidence: machine learning method evidence used in automatic assertion (ECO:0008004)

Complex: Predicted complex LIN37-LIN52-LIN54-LIN9 and others
Complex Portal accession: CPX-15390